AAH78844
Organism: Rattus norvegicus (translated from human by orthology)
Evidence: text mining, prediction, high-throughput screens or automatic expansion of pathway diagrams; not curated as such by hand
Identifier: AAH78844

Text-mined or predicted regulation:
- Phosphorylation at Tyr516 by Ptpro [Reactome]; Ptprs [Reactome]